Sulfur relay system - Dactylosporangium vinaceum NRRL B-16297
KEGG pathway dvc04122
Organism: Dactylosporangium vinaceum NRRL B-16297 (Prokaryotes > Bacteria > Actinomycetota > Dactylosporangium)
Projected from a reference pathway through KEGG orthologs, so not all of it need apply to this organism.
Class: Genetic Information Processing > Folding, sorting and degradation

Interactions and regulation (reference wiring, genes placed by orthology)
Dvina_07800 [iscS]/Dvina_44790 [iscS] activates Dvina_00130 [TST] group (Dvina_00130 [TST], Dvina_03460 [TST], Dvina_09045 [TST], Dvina_18470 [TST]).
Dvina_48120 [moaD]/Dvina_53570 [moaD] binds moeZ.
Dvina_48120 [moaD]/Dvina_53570 [moaD] activates Dvina_53625 [MOCS2B].
Dvina_07800 [iscS]/Dvina_44790 [iscS] activates moeZ.

Genes
Dvina_07800: cysteine desulfurase [K04487; EC 2.8.1.7]
Dvina_44790: aminotransferase class V-fold PLP-dependent enzyme [K04487; EC 2.8.1.7]
Dvina_00130: sulfurtransferase [K01011; EC 2.8.1.1, 2.8.1.2]
Dvina_03460: sulfurtransferase [K01011; EC 2.8.1.1, 2.8.1.2]
Dvina_09045: sulfurtransferase [K01011; EC 2.8.1.1, 2.8.1.2]
Dvina_18470: hypothetical protein [K01011; EC 2.8.1.1, 2.8.1.2]
mnmA (Dvina_07830): tRNA 2-thiouridine(34) synthase MnmA [K00566; EC 2.8.1.13]
Dvina_53625: molybdenum cofactor biosynthesis protein MoaE [K03635; EC 2.8.1.12]
moaA (Dvina_53565): GTP 3',8-cyclase MoaA [K03639; EC 4.1.99.22]
Dvina_48120: MoaD family protein [K03636]
Dvina_53570: MoaD/ThiS family protein [K03636]
moeZ (Dvina_50120): adenylyltransferase/sulfurtransferase MoeZ [K21147; EC 2.7.7.80, 2.7.7.-, 2.8.1.11, 2.8.1.-]
moaC (Dvina_53640): cyclic pyranopterin monophosphate synthase MoaC [K03637; EC 4.6.1.17]
thiS (Dvina_44270): sulfur carrier protein ThiS [K03154]
Dvina_48115: cysteine synthase [K21148; EC 2.5.1.113]
Dvina_48125: M67 family metallopeptidase [K21140; EC 3.13.1.6]
